Multi-process regulation > SnRK1-kinase regulatory system > SnRK1 protein kinase complex > catalytic subunit alpha
Solanum tuberosum, MapMan bin assignment (PLAZA 5.0)

Identifier: 27.3.1.1
Parent bin: Multi-process regulation > SnRK1-kinase regulatory system > SnRK1 protein kinase complex

Genes assigned to this bin (1):
- PKIN1 (SNF1-related protein kinase catalytic subunit alpha KIN10)
